Organism: Haloplanus rubicundus. Proteins placed by automatic annotation (unreviewed entries).

Other members. Genes: phaC (DU500_07970, A0A345E2E3), DU500_10440 (A0A345EDB6), phaC (DU500_10445, A0A345EDB7)

Pathway: poly-(R)-3-hydroxybutanoate biosynthesis (biopolymer metabolism) in Haloplanus rubicundus.
